Pathway: Diabetic cardiomyopathy - Rhinopithecus bieti (black snub-nosed monkey)
KEGG pathway rbb05415
Organism: Rhinopithecus bieti (black snub-nosed monkey) (Eukaryotes > Animals > Mammals > Primates)
Derived from the reference map by orthology, which does not show that the pathway is active here.
Class: Human Diseases > Cardiovascular disease

Diabetic cardiomyopathy has been defined as left ventricular dysfunction that occurs among patients with diabetes mellitus independent of a recognized cause such as coronary artery disease or hypertension. The pathogenesis of diabetic cardiomyopathy broadly involves hyperglycemia, increased circulating fatty acids, and insulin resistance contributing to reactive oxygen species (ROS) generation, mitochondrial dysfunction, impaired calcium metabolism, Renin-Angiotensin System (RAS) activation, and altered substrate metabolism. These effects result in cardiac fibrosis, hypertrophy, cardiomyocyte death, contractile dysfunction, endothelial cell damage and eventually heart failure. In the process of cardiac fibrosis, cardiac fibroblasts are the final effector cell.

Interactions and regulation (reference wiring, genes placed by orthology):
- UDP-N-acetyl-alpha-D-glucosamine activates CAMK2D group (CAMK2D, CAMK2G, CAMK2A, 108529387 [CAMK2], 108544005 [CAMK2]), TNNI3 and PLN.
- UDP-N-acetyl-alpha-D-glucosamine inhibits SP1.
- CAMK2D group activates RYR2.
- SP1 indirectly activates ATP2A3/ATP2A1/ATP2A2.
- PRKCB indirectly activates NFKB1/RELA.
- NFKB1/RELA induces expression of MMP2/MMP9, COL1A1/COL1A2/COL3A1 and TGFB1/TGFB2/TGFB3.
- NFKB1/RELA indirectly activates AGT, REN and CMA1.
- [Protein]-N(epsilon)-(carboxymethyl)lysine/[Protein]-N(epsilon)-(carboxyethyl)lysine/[Protein]-pyrraline indirectly activates NFKB1/RELA.
- [Protein]-N(epsilon)-(carboxymethyl)lysine/[Protein]-N(epsilon)-(carboxyethyl)lysine/[Protein]-pyrraline activates AGER/108524385 [AGER].
- AGER/108524385 [AGER] indirectly activates MAPK14 group (MAPK14, MAPK13, MAPK12, MAPK11), the complex of CYBB + CYBA + NCF1 + NCF2 + RAC1/RAC2/108515883 [RAC1] + NCF4, NFKB1/RELA and MAPK9/MAPK10/MAPK8.
- REN activates Angiotensin I.
- Hydrogen peroxide/Superoxide indirectly activates NFKB1/RELA.
- CMA1 activates Angiotensin II.
- AGTR1 indirectly activates the complex of CYBB + CYBA + NCF1 + NCF2 + RAC1/RAC2/108515883 [RAC1] + NCF4.
- Fatty acid activates PPARA.
- PPARA induces expression of 108539398 [CPT1B], PDK4/PDK2/PDK3 and CD36.
- INS activates INSR.
- INSR activates IRS1 by phosphorylation.
- IRS1 has lost its interaction with PIK3CA group (PIK3CA, PIK3CD, PIK3CB, PIK3R2, PIK3R3, PIK3R1).
- PIK3CA group has lost its interaction with Phosphatidylinositol-3,4,5-trisphosphate.
- Phosphatidylinositol-3,4,5-trisphosphate activates AKT3/AKT1/AKT2.
- AKT3/AKT1/AKT2 indirectly activates MTOR.
- AKT3/AKT1/AKT2 activates TBC1D4 by phosphorylation.
- AKT3/AKT1/AKT2 has lost its interaction with GSK3B.
- GSK3B inhibits GYS1/GYS2 by phosphorylation.
- GYS1/GYS2 activates Starch.
- PTEN inhibits Phosphatidylinositol-3,4,5-trisphosphate by dephosphorylation.
- N-Acylsphingosine activates PRKCA/PRKCD, PTPA, PPP1CC/PPP1CA/PPP1CB, CTSD and PRKCZ.
- PRKCA/PRKCD inhibits IRS1 by phosphorylation.
- PDK4/PDK2/PDK3 inhibits PDHA1/PDHA2/PDHB.
- Hydrogen peroxide activates VDAC1 group (VDAC1, VDAC2, VDAC3, SLC25A4, SLC25A6, SLC25A31, PPIF, 108512004 [SLC25A4S], 108518758 [SLC25A4S], 108529787 [SLC25A4S], 108535888 [SLC25A4S]).
- Hydrogen peroxide/Superoxide indirectly activates PRKCA/PRKCB/PRKCG.
- PRKCA/PRKCB/PRKCG indirectly inhibits NOS3.
- NOS3 activates Nitric oxide.
- UDP-N-acetyl-alpha-D-glucosamine inhibits NOS3.
- PARP1 inhibits GAPDH/108533183 [GAPDH].
- TGFB1/TGFB2/TGFB3 activates TGFBR1/TGFBR2.
- TGFBR1/TGFBR2 activates SMAD2/SMAD3.
- SMAD2/SMAD3 induces expression of TGFB1/TGFB2/TGFB3, COL1A1/COL1A2/COL3A1 and MMP2/MMP9.
- 108536241 [ACE]/108536285 [ACE] activates Angiotensin II.
- Angiotensin II activates AGTR1.
- AGTR1 indirectly activates PLCB2 group (PLCB2, PLCB1, PLCB4, PLCB3).
- D-Glucose indirectly activates PRKCB.
- PRKCB indirectly activates TGFB1/TGFB2/TGFB3, COL1A1/COL1A2/COL3A1 and MMP2/MMP9.
- Diacylglycerol activates PLCB2 group and PRKCB.
- D-Glucose indirectly inhibits G6PD.
- G6PD has lost its interaction with NADPH.
- GSR has lost its interaction with Glutathione.

Genes:
- G6PD (108518782): glucose-6-phosphate 1-dehydrogenase isoform X1 [K00036; EC 1.1.1.49, 1.1.1.363]
- 108533183: glyceraldehyde-3-phosphate dehydrogenase [K00134; EC 1.2.1.12]
- GAPDH (108536518): LOW QUALITY PROTEIN: glyceraldehyde-3-phosphate dehydrogenase [K00134; EC 1.2.1.12]
- PDHA1 (108522031): pyruvate dehydrogenase E1 component subunit alpha, somatic form, mitochondrial [K00161; EC 1.2.4.1]
- PDHA2 (108531879): pyruvate dehydrogenase E1 component subunit alpha, testis-specific form, mitochondrial [K00161; EC 1.2.4.1]
- PDHB (108543604): pyruvate dehydrogenase E1 component subunit beta, mitochondrial [K00162; EC 1.2.4.1]
- SDHB (108515327): succinate dehydrogenase [ubiquinone] iron-sulfur subunit, mitochondrial [K00235; EC 1.3.5.1]
- 108517325: succinate dehydrogenase (ubiquinone) cytochrome b560 subunit [K00236]
- SDHC (108521165): succinate dehydrogenase cytochrome b560 subunit, mitochondrial [K00236]
- 108530376: succinate dehydrogenase (ubiquinone) cytochrome b560 subunit [K00236]
- SDHD (108536453): succinate dehydrogenase [ubiquinone] cytochrome b small subunit, mitochondrial isoform X1 [K00237]
- GSR (108518457): glutathione reductase, mitochondrial [K00383; EC 1.8.1.7]
- 108530603: cytochrome b-c1 complex subunit Rieske, mitochondrial-like [K00411; EC 7.1.1.8]
- 108530604: cytochrome b-c1 complex subunit Rieske, mitochondrial-like [K00411; EC 7.1.1.8]
- 108532893: cytochrome b-c1 complex subunit Rieske, mitochondrial [K00411; EC 7.1.1.8]
- CYTB (10549379): cytochrome b [K00412]
- CYC1 (108536542): ubiquinol-cytochrome c reductase cytochrome c1 subunit [K00413]
- UQCRC1 (108527019): ubiquinol-cytochrome c reductase core subunit 1 [K00414]
- UQCRC2 (108514155): ubiquinol-cytochrome c reductase core subunit 2 [K00415]
- UQCRH (108535631): ubiquinol-cytochrome c reductase subunit 6 [K00416]
- UQCRB (108531701): ubiquinol-cytochrome c reductase subunit 7 [K00417]
- UQCRQ (108529577): ubiquinol-cytochrome c reductase subunit 8 [K00418]
- UQCR10 (108517591): ubiquinol-cytochrome c reductase subunit 9 [K00419]
- 108514742: ubiquinol-cytochrome c reductase subunit 10 [K00420]
- UQCR11 (108530245): ubiquinol-cytochrome c reductase subunit 10 [K00420]
- GYS1 (108523620): glycogen [starch] synthase, muscle isoform X1 [K00693; EC 2.4.1.11]
- GYS2 (108539726): glycogen [starch] synthase, liver isoform X1 [K00693; EC 2.4.1.11]
- GFPT1 (108516326): glutamine--fructose-6-phosphate aminotransferase [isomerizing] 1 [K00820; EC 2.6.1.16]
- GFPT2 (108517298): glutamine--fructose-6-phosphate aminotransferase [isomerizing] 2 [K00820; EC 2.6.1.16]
- PDK4 (108513535): pyruvate dehydrogenase kinase, isozyme 4 [K00898; EC 2.7.11.2]
- PDK2 (108516442): pyruvate dehydrogenase kinase, isozyme 2 isoform X1 [K00898; EC 2.7.11.2]
- PDK3 (108524111): pyruvate dehydrogenase kinase, isozyme 3 [K00898; EC 2.7.11.2]
- PIK3CA (108532960): LOW QUALITY PROTEIN: phosphatidylinositol 4,5-bisphosphate 3-kinase catalytic subunit alpha isoform [K00922; EC 2.7.1.153]
- PIK3CD (108539355): phosphatidylinositol 4,5-bisphosphate 3-kinase catalytic subunit delta isoform isoform X1 [K00922; EC 2.7.1.153]
- PIK3CB (108544591): LOW QUALITY PROTEIN: phosphatidylinositol 4,5-bisphosphate 3-kinase catalytic subunit beta isoform [K00922; EC 2.7.1.153]
- PTEN (108527540): phosphatidylinositol 3,4,5-trisphosphate 3-phosphatase and dual-specificity protein phosphatase PTEN isoform X1 [K01110; EC 3.1.3.16, 3.1.3.48, 3.1.3.67]
- 108536241: LOW QUALITY PROTEIN: angiotensin-converting enzyme-like [K01283; EC 3.4.15.1]
- 108536285: angiotensin-converting enzyme isoform X1 [K01283; EC 3.4.15.1]
- CMA1 (108529495): chymase [K01329; EC 3.4.21.39]
- CTSD (108531312): cathepsin D [K01379; EC 3.4.23.5]
- REN (108535194): renin isoform X1 [K01380; EC 3.4.23.15]
- MMP2 (108531264): 72 kDa type IV collagenase [K01398; EC 3.4.24.24]
- MMP9 (108533326): matrix metalloproteinase-9 [K01403; EC 3.4.24.35]
- ATP8 (10549371): ATP synthase F0 subunit 8 [K02125]
- ATP6 (10549372): ATP synthase F0 subunit 6 [K02126]
- ATP5PB (108528082): ATP synthase F(0) complex subunit B1, mitochondrial [K02127]
- ATP5MC2 (108514651): ATP synthase F(0) complex subunit C2, mitochondrial [K02128]
- ATP5MC1 (108516511): ATP synthase F(0) complex subunit C1, mitochondrial [K02128]
- ATP5MC3 (108527161): ATP synthase F(0) complex subunit C3, mitochondrial [K02128]
- ATP5PF (108518287): ATP synthase-coupling factor 6, mitochondrial [K02131]
- 108513794: F-type H+-transporting ATPase subunit alpha [K02132]
- ATP5F1A (108519025): ATP synthase subunit alpha, mitochondrial [K02132]
- ATP5F1B (108516042): ATP synthase subunit beta, mitochondrial [K02133; EC 7.1.2.2]
- ATP5F1D (108530260): ATP synthase subunit delta, mitochondrial [K02134]
- ATP5F1E (108541621): ATP synthase subunit epsilon, mitochondrial [K02135]
- ATP5F1C (108529918): LOW QUALITY PROTEIN: ATP synthase subunit gamma, mitochondrial [K02136]
- ATP5PO (108536866): ATP synthase subunit O, mitochondrial [K02137]
- ATP5PD (108537436): ATP synthase subunit d, mitochondrial [K02138]
- COX1 (10549369): cytochrome c oxidase subunit I [K02256; EC 7.1.1.9]
- COX2 (10549370): cytochrome c oxidase subunit II [K02261]
- COX3 (10549373): cytochrome c oxidase subunit III [K02262]
- COX4I1 (108521006): cytochrome c oxidase subunit 4 [K02263]
- COX4I2 (108524146): cytochrome c oxidase subunit 4 [K02263]
- COX5A (108531483): cytochrome c oxidase subunit 5a [K02264]
- COX5B (108529477): cytochrome c oxidase subunit 5b [K02265]
- COX6A2 (108527757): cytochrome c oxidase subunit 6a [K02266]
- COX6A1 (108529661): cytochrome c oxidase subunit 6a [K02266]
- COX6B1 (108512335): cytochrome c oxidase subunit 6b [K02267]
- COX6B2 (108542547): cytochrome c oxidase subunit 6b [K02267]
- 108526140: cytochrome c oxidase subunit 6c [K02268]
- COX6C (108536532): cytochrome c oxidase subunit 6c [K02268]
- 108538160: cytochrome c oxidase subunit 6c [K02268]
- 108541227: cytochrome c oxidase subunit 6c [K02268]
- 108543345: cytochrome c oxidase subunit 6c [K02268]
- COX7A2L (108513215): cytochrome c oxidase subunit 7a [K02270]
- 108513938: cytochrome c oxidase subunit 7a [K02270]
- COX7A2 (108535228): cytochrome c oxidase subunit 7a [K02270]
- 108542554: cytochrome c oxidase subunit 7a [K02270]
- 108519915: cytochrome c oxidase subunit 7b [K02271]
- COX7B2 (108530029): cytochrome c oxidase subunit 7b [K02271]
- 108535638: cytochrome c oxidase subunit 7b [K02271]
- 108516634: cytochrome c oxidase subunit 7c [K02272]
- 108517636: cytochrome c oxidase subunit 7c [K02272]
- 108518799: cytochrome c oxidase subunit 7c [K02272]
- 108523175: cytochrome c oxidase subunit 7c [K02272]
- 108525816: cytochrome c oxidase subunit 7c [K02272]
- 108527083: cytochrome c oxidase subunit 7c [K02272]
- 108530984: cytochrome c oxidase subunit 7c [K02272]
- 108531248: cytochrome c oxidase subunit 7c [K02272]
- 108538456: cytochrome c oxidase subunit 7c [K02272]
- 108540721: cytochrome c oxidase subunit 7c [K02272]
- 108541117: cytochrome c oxidase subunit 7c [K02272]
- 108542095: cytochrome c oxidase subunit 7c [K02272]
- 108542119: cytochrome c oxidase subunit 7c [K02272]
- COX8C (108519118): cytochrome c oxidase subunit 8 [K02273]
- COX8A (108525188): cytochrome c oxidase subunit 8 [K02273]
- NFKB1 (108532817): nuclear factor NF-kappa-B p105 subunit isoform X1 [K02580]
- PIK3R2 (108534276): phosphatidylinositol 3-kinase regulatory subunit beta [K02649]
- PIK3R3 (108535636): phosphatidylinositol 3-kinase regulatory subunit gamma isoform X1 [K02649]
- PIK3R1 (108541175): phosphatidylinositol 3-kinase regulatory subunit alpha isoform X1 [K02649]
- PRKCA (108517746): protein kinase C alpha type [K02677; EC 2.7.11.13]
- GSK3B (108541757): glycogen synthase kinase-3 beta isoform X1 [K03083; EC 2.7.11.26]
- ND1 (10549380): NADH dehydrogenase subunit 1 [K03878; EC 7.1.1.2]
- ND2 (10549368): NADH dehydrogenase subunit 2 [K03879; EC 7.1.1.2]
- ND3 (10549374): NADH dehydrogenase subunit 3 [K03880; EC 7.1.1.2]
- ND4 (10549376): NADH dehydrogenase subunit 4 [K03881; EC 7.1.1.2]
- ND4L (10549375): NADH dehydrogenase subunit 4L [K03882; EC 7.1.1.2]
- ND5 (10549377): NADH dehydrogenase subunit 5 [K03883; EC 7.1.1.2]
- ND6 (10549378): NADH dehydrogenase subunit 6 [K03884; EC 7.1.1.2]
- NDUFS1 (108543433): NADH-ubiquinone oxidoreductase 75 kDa subunit, mitochondrial [K03934; EC 7.1.1.2]
- NDUFS2 (108521164): NADH dehydrogenase [ubiquinone] iron-sulfur protein 2, mitochondrial [K03935; EC 7.1.1.2]
- NDUFS3 (108524673): NADH dehydrogenase [ubiquinone] iron-sulfur protein 3, mitochondrial isoform X1 [K03936; EC 7.1.1.2]
- NDUFS4 (108516683): LOW QUALITY PROTEIN: NADH dehydrogenase [ubiquinone] iron-sulfur protein 4, mitochondrial [K03937]
- 108512485: NADH dehydrogenase (ubiquinone) Fe-S protein 5 [K03938]
- 108514381: NADH dehydrogenase (ubiquinone) Fe-S protein 5 [K03938]
- 108515730: NADH dehydrogenase (ubiquinone) Fe-S protein 5 [K03938]
- NDUFS5 (108518004): NADH dehydrogenase [ubiquinone] iron-sulfur protein 5 [K03938]
- 108542935: NADH dehydrogenase (ubiquinone) Fe-S protein 5 [K03938]
- NDUFS6 (108522161): NADH dehydrogenase [ubiquinone] iron-sulfur protein 6, mitochondrial [K03939]
- NDUFS7 (108530254): NADH dehydrogenase [ubiquinone] iron-sulfur protein 7, mitochondrial isoform X1 [K03940; EC 7.1.1.2]
- NDUFS8 (108518677): NADH dehydrogenase [ubiquinone] iron-sulfur protein 8, mitochondrial isoform X1 [K03941; EC 7.1.1.2]
- NDUFV1 (108518679): NADH dehydrogenase [ubiquinone] flavoprotein 1, mitochondrial [K03942; EC 7.1.1.2]
- NDUFV2 (108525115): NADH dehydrogenase [ubiquinone] flavoprotein 2, mitochondrial [K03943; EC 7.1.1.2]
- NDUFV3 (108517346): NADH dehydrogenase [ubiquinone] flavoprotein 3, mitochondrial isoform X1 [K03944]
- 108526355: NADH dehydrogenase (ubiquinone) 1 alpha subcomplex subunit 1 [K03945]
- 108536327: NADH dehydrogenase (ubiquinone) 1 alpha subcomplex subunit 1 [K03945]
- NDUFA2 (108541984): NADH dehydrogenase [ubiquinone] 1 alpha subcomplex subunit 2 [K03946]
- NDUFA3 (108529459): NADH dehydrogenase [ubiquinone] 1 alpha subcomplex subunit 3 isoform X1 [K03947]
- COXFA4 (108512012): cytochrome c oxidase subunit NDUFA4 [K03948]
- COXFA4L2 (108519700): NADH dehydrogenase [ubiquinone] 1 alpha subcomplex subunit 4-like 2 [K03948]
- 108530843: NADH dehydrogenase (ubiquinone) 1 alpha subcomplex subunit 4 [K03948]
- 108515311: NADH dehydrogenase (ubiquinone) 1 alpha subcomplex subunit 5 [K03949]
- 108530974: NADH dehydrogenase (ubiquinone) 1 alpha subcomplex subunit 5 [K03949]
- NDUFA6 (108543568): LOW QUALITY PROTEIN: NADH dehydrogenase [ubiquinone] 1 alpha subcomplex subunit 6 [K03950]
- NDUFA7 (108534515): NADH dehydrogenase [ubiquinone] 1 alpha subcomplex subunit 7 [K03951]
- NDUFA8 (108537102): NADH dehydrogenase [ubiquinone] 1 alpha subcomplex subunit 8 isoform X1 [K03952]
- NDUFA9 (108536503): NADH dehydrogenase [ubiquinone] 1 alpha subcomplex subunit 9, mitochondrial [K03953]
- NDUFA10 (108531931): NADH dehydrogenase [ubiquinone] 1 alpha subcomplex subunit 10, mitochondrial isoform X1 [K03954]
- 108532675: NADH dehydrogenase (ubiquinone) 1 alpha subcomplex subunit 10 [K03954]
- NDUFAB1 (108538844): acyl carrier protein, mitochondrial [K03955]
- NDUFA11 (108526312): NADH dehydrogenase [ubiquinone] 1 alpha subcomplex subunit 11 isoform X1 [K03956]
- NDUFB1 (108519146): NADH dehydrogenase [ubiquinone] 1 beta subcomplex subunit 1 [K03957]
- NDUFB2 (108541536): NADH dehydrogenase [ubiquinone] 1 beta subcomplex subunit 2, mitochondrial isoform X1 [K03958]
- NDUFB3 (108532175): NADH dehydrogenase [ubiquinone] 1 beta subcomplex subunit 3 [K03959]
- 108534879: NADH dehydrogenase (ubiquinone) 1 beta subcomplex subunit 3 [K03959]
- 108516239: NADH dehydrogenase (ubiquinone) 1 beta subcomplex subunit 4 [K03960]
- NDUFB4 (108541689): NADH dehydrogenase [ubiquinone] 1 beta subcomplex subunit 4 [K03960]
- NDUFB5 (108532882): NADH dehydrogenase [ubiquinone] 1 beta subcomplex subunit 5, mitochondrial isoform X1 [K03961]
- NDUFB6 (108529800): NADH dehydrogenase [ubiquinone] 1 beta subcomplex subunit 6 isoform X1 [K03962]
- NDUFB7 (108514796): NADH dehydrogenase [ubiquinone] 1 beta subcomplex subunit 7 [K03963]
- 108526074: NADH dehydrogenase (ubiquinone) 1 beta subcomplex subunit 7 [K03963]
- 108537065: NADH dehydrogenase (ubiquinone) 1 beta subcomplex subunit 7 [K03963]
- 108538409: NADH dehydrogenase (ubiquinone) 1 beta subcomplex subunit 7 [K03963]
- 108519781: NADH dehydrogenase (ubiquinone) 1 beta subcomplex subunit 8 [K03964]
- NDUFB8 (108535273): NADH dehydrogenase [ubiquinone] 1 beta subcomplex subunit 8, mitochondrial [K03964]
- NDUFB9 (108538081): NADH dehydrogenase [ubiquinone] 1 beta subcomplex subunit 9 [K03965]
- NDUFB10 (108519410): NADH dehydrogenase [ubiquinone] 1 beta subcomplex subunit 10 [K03966]
- NDUFC1 (108522756): NADH dehydrogenase [ubiquinone] 1 subunit C1, mitochondrial [K03967]
- NDUFC2 (108543209): NADH dehydrogenase [ubiquinone] 1 subunit C2 [K03968]
- AGTR1 (108518305): type-1 angiotensin II receptor [K04166]
- TGFBR2 (108516558): TGF-beta receptor type-2 [K04388; EC 2.7.11.30]
- 108515883: ras-related C3 botulinum toxin substrate 1-like isoform X1 [K04392]
- RAC1 (108523982): ras-related C3 botulinum toxin substrate 1 [K04392]
- MAPK9 (108517508): mitogen-activated protein kinase 9 isoform X1 [K04440; EC 2.7.11.24]
- MAPK10 (108521141): mitogen-activated protein kinase 10 isoform X1 [K04440; EC 2.7.11.24]
- MAPK8 (108537794): mitogen-activated protein kinase 8 [K04440; EC 2.7.11.24]
- MAPK14 (108528326): mitogen-activated protein kinase 14 isoform X1 [K04441; EC 2.7.11.24]
- MAPK13 (108528327): mitogen-activated protein kinase 13 [K04441; EC 2.7.11.24]
- MAPK12 (108539403): mitogen-activated protein kinase 12 isoform X1 [K04441; EC 2.7.11.24]
- MAPK11 (108539422): mitogen-activated protein kinase 11 [K04441; EC 2.7.11.24]
- AKT3 (108512498): RAC-gamma serine/threonine-protein kinase [K04456; EC 2.7.11.1]
- AKT1 (108521880): LOW QUALITY PROTEIN: RAC-alpha serine/threonine-protein kinase [K04456; EC 2.7.11.1]
- AKT2 (108539069): RAC-beta serine/threonine-protein kinase isoform X1 [K04456; EC 2.7.11.1]
- SMAD2 (108519603): mothers against decapentaplegic homolog 2 isoform X1 [K04500]
- CAMK2D (108512486): calcium/calmodulin-dependent protein kinase type II subunit delta isoform X1 [K04515; EC 2.7.11.17]
- CAMK2G (108516884): calcium/calmodulin-dependent protein kinase type II subunit gamma isoform X1 [K04515; EC 2.7.11.17]
- 108529387: calcium\/calmodulin-dependent protein kinase type II subunit beta-like isoform X1 [K04515; EC 2.7.11.17]
- CAMK2A (108532044): calcium/calmodulin-dependent protein kinase type II subunit alpha isoform X1 [K04515; EC 2.7.11.17]
- 108544005: LOW QUALITY PROTEIN: calcium\/calmodulin-dependent protein kinase type II subunit beta-like [K04515; EC 2.7.11.17]
- INS (108539226): insulin isoform X1 [K04526]
- INSR (108534554): LOW QUALITY PROTEIN: insulin receptor [K04527; EC 2.7.10.1]
- TGFBR1 (108512466): TGF-beta receptor type-1 isoform X1 [K04674; EC 2.7.11.30]
- SP1 (108521535): transcription factor Sp1 [K04684]
- RELA (108543519): transcription factor p65 [K04735]
- RYR2 (108522194): LOW QUALITY PROTEIN: ryanodine receptor 2 [K04962]
- PLN (108544714): cardiac phospholamban [K05852]
- ATP2A3 (108520719): sarcoplasmic/endoplasmic reticulum calcium ATPase 3 isoform X1 [K05853; EC 7.2.2.10]
- ATP2A1 (108523688): sarcoplasmic/endoplasmic reticulum calcium ATPase 1 [K05853; EC 7.2.2.10]
- ATP2A2 (108534362): sarcoplasmic/endoplasmic reticulum calcium ATPase 2 [K05853; EC 7.2.2.10]
- PLCB2 (108526885): 1-phosphatidylinositol 4,5-bisphosphate phosphodiesterase beta-2 isoform X1 [K05858; EC 3.1.4.11]
- PLCB1 (108527553): 1-phosphatidylinositol 4,5-bisphosphate phosphodiesterase beta-1 [K05858; EC 3.1.4.11]
- PLCB4 (108527564): 1-phosphatidylinositol 4,5-bisphosphate phosphodiesterase beta-4 isoform X1 [K05858; EC 3.1.4.11]
- PLCB3 (108542252): 1-phosphatidylinositol 4,5-bisphosphate phosphodiesterase beta-3 [K05858; EC 3.1.4.11]
- VDAC1 (108529563): voltage-dependent anion-selective channel protein 1 isoform X1 [K05862]
- 108512004: ADP/ATP translocase 2 [K05863]
- SLC25A4 (108515615): ADP/ATP translocase 1 [K05863]
- 108518758: ADP/ATP translocase 2-like [K05863]
- SLC25A6 (108520942): ADP/ATP translocase 3 isoform X1 [K05863]
- 108529787: ADP/ATP translocase 3-like [K05863]
- 108535888: LOW QUALITY PROTEIN: calcium-binding mitochondrial carrier SAL1-like [K05863]
- SLC25A31 (108538574): ADP/ATP translocase 4 [K05863]
- PRKCD (108515204): protein kinase C delta type isoform X1 [K06068; EC 2.7.11.13]
- COL1A1 (108516437): collagen alpha-1(I) chain [K06236]
- COL1A2 (108517180): LOW QUALITY PROTEIN: collagen alpha-2(I) chain [K06236]
- CD36 (108534867): platelet glycoprotein 4 [K06259]
- PPP1CC (108512265): serine/threonine-protein phosphatase PP1-gamma catalytic subunit isoform X1 [K06269; EC 3.1.3.16]
- PPP1CA (108518604): serine/threonine-protein phosphatase PP1-alpha catalytic subunit [K06269; EC 3.1.3.16]
- PPP1CB (108532746): serine/threonine-protein phosphatase PP1-beta catalytic subunit [K06269; EC 3.1.3.16]
- SLC2A4 (108514300): solute carrier family 2, facilitated glucose transporter member 4 [K07191]
- MTOR (108539366): serine/threonine-protein kinase mTOR isoform X1 [K07203; EC 2.7.11.1]
- PPARA (108514544): peroxisome proliferator-activated receptor alpha isoform X1 [K07294]
- SLC2A1 (108535710): solute carrier family 2, facilitated glucose transporter member 1 [K07299]
- RAC2 (108512764): ras-related C3 botulinum toxin substrate 2 [K07860]
- CYBA (108520444): cytochrome b-245, alpha polypeptide [K08009]
- NCF2 (108512725): neutrophil cytosol factor 2 [K08010]
- NCF1 (108513939): LOW QUALITY PROTEIN: neutrophil cytosol factor 1 [K08011]
- NCF4 (108518478): neutrophil cytosol factor 4 [K08012]
- CPT2 (108531224): carnitine O-palmitoyltransferase 2, mitochondrial [K08766; EC 2.3.1.21]
- PPIF (108524230): peptidyl-prolyl cis-trans isomerase F, mitochondrial [K09565; EC 5.2.1.8]
- AGT (108537839): LOW QUALITY PROTEIN: angiotensinogen [K09821]
- NDUFB11 (108523036): LOW QUALITY PROTEIN: NADH dehydrogenase [ubiquinone] 1 beta subcomplex subunit 11, mitochondrial [K11351]
- NDUFA12 (108521802): NADH dehydrogenase [ubiquinone] 1 alpha subcomplex subunit 12 [K11352]
- NDUFA13 (108515623): LOW QUALITY PROTEIN: NADH dehydrogenase [ubiquinone] 1 alpha subcomplex subunit 13 [K11353]
- TNNI3 (108542529): troponin I, cardiac muscle isoform X1 [K12044]
- NOS3 (108532525): nitric oxide synthase, endothelial [K13242; EC 1.14.13.39]
- TGFB1 (108536158): transforming growth factor beta-1 isoform X1 [K13375]
- TGFB2 (108528282): transforming growth factor beta-2 isoform X1 [K13376]
- TGFB3 (108534939): transforming growth factor beta-3 [K13377]
- VDAC2 (108529513): voltage-dependent anion-selective channel protein 2 [K15040]
- VDAC3 (108540717): voltage-dependent anion-selective channel protein 3 isoform X1 [K15041]
- IRS1 (108538753): insulin receptor substrate 1 [K16172]
- PTPA (108512829): serine/threonine-protein phosphatase 2A activator isoform X1 [K17605]
- TBC1D4 (108527181): TBC1 domain family member 4 [K17902]
- PRKCZ (108536030): protein kinase C zeta type isoform X1 [K18952; EC 2.7.11.13]
- 108539398: carnitine O-palmitoyltransferase 1, muscle isoform-like [K19523; EC 2.3.1.21]
- PRKCB (108538857): protein kinase C beta type [K19662; EC 2.7.11.13]
- PRKCG (108529452): protein kinase C gamma type [K19663; EC 2.7.11.13]
- COL3A1 (108524396): LOW QUALITY PROTEIN: collagen alpha-1(III) chain [K19720]
- AGER (108519888): LOW QUALITY PROTEIN: advanced glycosylation end product-specific receptor [K19722]
- 108524385: receptor for advanced glycosylation end products [K19722]
- CYBB (108522897): NADPH oxidase 2 [K21421; EC 1.-.-.-]
- MPC1 (108527971): mitochondrial pyruvate carrier 1 [K22138]
- MPC1L (108535822): mitochondrial pyruvate carrier 1-like protein [K22138]
- MPC2 (108526737): mitochondrial pyruvate carrier 2 [K22139]
- 108534846: mitochondrial pyruvate carrier 2 [K22139]
- SMAD3 (108514714): mothers against decapentaplegic homolog 3 isoform X1 [K23605]
- PARP1 (108535931): poly [ADP-ribose] polymerase 1 [K24070; EC 2.4.2.30]
